Two-component system - Conchiformibius kuhniae
KEGG pathway ckh02020
Organism: Conchiformibius kuhniae (Prokaryotes > Bacteria > Betaproteobacteria > Conchiformibius)
The steps and any description are KEGG's general ones. This genome's genes are matched to them by orthology.
Class: Environmental Information Processing > Signal transduction

Two-component signal transduction systems enable bacteria to sense, respond, and adapt to changes in their environment or in their intracellular state. Each two-component system consists of a sensor protein-histidine kinase (HK) and a response regulator (RR). In the prototypical two-component pathway, the sensor HK phosphorylates its own conserved His residue in response to a signal(s) in the environment. Subsequently, the phosphoryl group of HK is transferred onto a specific Asp residue on the RR. The activated RR can then effect changes in cellular physiology, often by regulating gene expression. Two-component pathways thus often enable cells to sense and respond to stimuli by inducing changes in transcription.

Interactions and regulation (reference wiring, genes placed by orthology)
Key: -> activation, -| inhibition, => induced expression, =| repressed expression, --- binding, -+- dissociation, ..> indirect effect, -/- lost interaction, ... state change.
glnD -> LVJ77_02735 [glnB]
Nitrogen is linked to LVJ77_04985 [ntrY] (relation type not given)
LVJ77_03260 [pilR] => LVJ77_08275 [pilA]/LVJ77_08015 [pilA]
LVJ77_00650 [cheA]/LVJ77_04565 [cheA] -> LVJ77_00660 [cheY] (phosphorylation)

Genes
glnD (LVJ77_11055): HD domain-containing protein [K00990; EC 2.7.7.59]
LVJ77_02735: P-II family nitrogen regulator [K04751]
glnA (LVJ77_05715): type I glutamate--ammonia ligase [K01915; EC 6.3.1.2]
LVJ77_04985: ATP-binding protein [K13598; EC 2.7.13.3]
LVJ77_02075: acetyl-CoA C-acetyltransferase [K00626; EC 2.3.1.9]
LVJ77_03260: sigma-54 dependent transcriptional regulator [K02667]
LVJ77_08275: pilin [K02650]
LVJ77_08015: pilin [K02650]
LVJ77_00650: Hpt domain-containing protein [K03407; EC 2.7.13.3]
LVJ77_04565: Hpt domain-containing protein [K03407; EC 2.7.13.3]
LVJ77_00660: response regulator [K03413]
petA (LVJ77_03530): ubiquinol-cytochrome c reductase iron-sulfur subunit [K00411; EC 7.1.1.8]
LVJ77_03540: cytochrome c1 [K00413]
LVJ77_11915: CcoQ/FixQ family Cbb3-type cytochrome c oxidase assembly chaperone [K00407]
LVJ77_02695: polysaccharide biosynthesis/export family protein [K01991]
LVJ77_02690: protein tyrosine phosphatase [K25307; EC 3.1.3.48]
LVJ77_07015: low molecular weight phosphotyrosine protein phosphatase [K25307; EC 3.1.3.48]
